Lysine biosynthesis - Ignatzschineria larvae
KEGG pathway ilv00300
Organism: Ignatzschineria larvae (Prokaryotes > Bacteria > other Gammaproteobacteria > Ignatzschineria)
Derived from the reference map by orthology, which does not show that the pathway is active here.
Only part of this genome's gene assignments is listed here.
Class: Metabolism > Amino acid metabolism

## Lysine biosynthesis, DAP dehydrogenase pathway, aspartate => lysine (module M00526, complete in this genome)
Step 1: L-Aspartate => 4-Phospho-L-aspartate. Reaction R00480.
Step 2: 4-Phospho-L-aspartate => L-Aspartate 4-semialdehyde. L-Aspartate 4-semialdehyde + Orthophosphate + NADP+ <=> 4-Phospho-L-aspartate + NADPH + H+ (R02291, EC 1.2.1.11). Catalysed by aspartate-semialdehyde dehydrogenase: asd (WMO13_05695).
Step 3: L-Aspartate 4-semialdehyde => (2S,4S)-4-Hydroxy-2,3,4,5-tetrahydrodipicolinate. L-Aspartate 4-semialdehyde + Pyruvate <=> (2S,4S)-4-Hydroxy-2,3,4,5-tetrahydrodipicolinate + H2O (R10147, EC 4.3.3.7). Catalysed by 4-hydroxy-tetrahydrodipicolinate synthase: dapA (WMO13_01635).
Step 4: (2S,4S)-4-Hydroxy-2,3,4,5-tetrahydrodipicolinate => 2,3,4,5-Tetrahydrodipicolinate. 2,3,4,5-Tetrahydrodipicolinate + NAD+ + H2O <=> (2S,4S)-4-Hydroxy-2,3,4,5-tetrahydrodipicolinate + NADH + H+ (R04198, EC 1.17.1.8). Catalysed by 4-hydroxy-tetrahydrodipicolinate reductase: dapB (WMO13_08025). Alternatively: 2,3,4,5-Tetrahydrodipicolinate + NADP+ + H2O <=> (2S,4S)-4-Hydroxy-2,3,4,5-tetrahydrodipicolinate + NADPH + H+ (R04199, EC 1.17.1.8). Catalysed by 4-hydroxy-tetrahydrodipicolinate reductase: dapB.
Step 5: 2,3,4,5-Tetrahydrodipicolinate => L-2-Amino-6-oxoheptanedioate. L-2-Amino-6-oxoheptanedioate <=> 2,3,4,5-Tetrahydrodipicolinate + H2O (R04336). Non-enzymatic.
Step 6: L-2-Amino-6-oxoheptanedioate <=> meso-2,6-Diaminoheptanedioate. Reaction R02755.
Step 7: meso-2,6-Diaminoheptanedioate => L-Lysine. meso-2,6-Diaminoheptanedioate <=> L-Lysine + CO2 (R00451, EC 4.1.1.20). Catalysed by diaminopimelate decarboxylase: lysA (WMO13_10240).

## Further reactions
meso-2,6-Diaminoheptanedioate => UDP-N-acetylmuramoyl-L-alanyl-gamma-D-glutamyl-meso-2,6-diaminopimelate. ATP + UDP-N-acetylmuramoyl-L-alanyl-D-glutamate + meso-2,6-Diaminoheptanedioate <=> ADP + Orthophosphate + UDP-N-acetylmuramoyl-L-alanyl-gamma-D-glutamyl-meso-2,6-diaminopimelate (R02788, EC 6.3.2.13). Catalysed by UDP-N-acetylmuramoyl-L-alanyl-D-glutamate--2,6-diaminopimelate ligase: WMO13_03250.
UDP-N-acetylmuramoyl-L-alanyl-gamma-D-glutamyl-meso-2,6-diaminopimelate => UDP-N-acetylmuramoyl-L-alanyl-D-glutamyl-6-carboxy-L-lysyl-D-alanyl-D-alanine. ATP + UDP-N-acetylmuramoyl-L-alanyl-gamma-D-glutamyl-meso-2,6-diaminopimelate + D-Alanyl-D-alanine <=> ADP + Orthophosphate + UDP-N-acetylmuramoyl-L-alanyl-D-glutamyl-6-carboxy-L-lysyl-D-alanyl-D-alanine (R04617, EC 6.3.2.10). Catalysed by UDP-N-acetylmuramoyl-tripeptide--D-alanyl-D-alanine ligase: murF (WMO13_03255).

## Modules complete in this genome
Lysine biosynthesis, DAP dehydrogenase pathway, aspartate => lysine (M00526)
